Organism: Chenopodium quinoa
Source: MapMan bin assignment (MapMan store resource 546)

Genes assigned to this bin (4):
aur62016765-ra, aur62014147-ra, aur62025833-ra, aur62011293-ra

MapMan bin: Coenzyme metabolism > tetrahydrofolate metabolism > dihydrofolate reductase
Identifier: 7.5.5
Parent bin: Coenzyme metabolism > tetrahydrofolate metabolism
